Menaquinone biosynthesis in Sedimentibacter zth1

Genome GCF_017352195.1 (Tissierellia); 3 of 12 orthologous groups present.

- MenH, 2-succinyl-6-hydroxy-2,4-cyclohexadiene-1-carboxylate synthase (COG0596; EC 4.2.99.20): JYG23_RS00105 (WP_207236445.1, 290 aa), JYG23_RS00180 (WP_207236457.1, 313 aa), JYG23_RS01920 (WP_207236772.1, 256 aa), JYG23_RS02125 (WP_242631616.1, 333 aa), JYG23_RS07755 (WP_207237870.1, 250 aa), JYG23_RS07975 (WP_207235089.1, 258 aa), JYG23_RS10700 (WP_207235665.1, 294 aa), JYG23_RS13340 (WP_242631586.1, 324 aa)
- MenE/FadK, O-succinylbenzoic acid-CoA ligase (COG0318; EC 6.2.1.26): JYG23_RS02010 (WP_207236787.1, 544 aa), JYG23_RS04665 (WP_207237385.1, 469 aa), JYG23_RS13465 (WP_207236193.1, 3653 aa)
- MtnN, Futalosine hydrolase (COG0775; EC 3.2.2.26): JYG23_RS05375 (WP_207237522.1, 231 aa)
Not found in this genome: MenF (COG1169), MenD (COG1165), MenC (COG1441), MenB (COG0447), FadM (COG0824), MenA (COG1575), MqnA (COG1427), Add (COG1816), MqnD (COG2107)
